One subsystem of 2041840.3 (emmamglass/ProbioticsAndWomensHealth), a genome-scale metabolic model of Galactobacillus timonensis: 3 reactions and 3 genes.
The model file names no subsystems; reactions are grouped by the subsystem or pathway that their identifiers have in BiGG, VMH, KEGG or MetaCyc, so a group may be only a fragment of its pathway.
The model names genes by KEGG entries, such as lsl:LSL_1670. These are probably homologs, not this organism's own genes.

1. D-Lysine:2-oxocarboxylate aminotransferase, EC 2.6.1.21
   D-Lysine + 2-Oxo acid ⇌ 2-Oxo-6-aminocaproate + D-Amino acid  (cytosol)
   Genes: lsl:LSL_1670

2. 2,5-Diaminohexanoate:NAD+ oxidoreductase (deaminating), EC 1.4.1.12
   2,5-Diaminohexanoate + H2O + NAD ⇌ 2-Amino-5-oxohexanoate + NADH + NH3 + H+  (cytosol)
   Genes: lgn:ABM34_05705 or lhi:JP39_01630

3. 2,5-Diaminohexanoate:NADP+ oxidoreductase (deaminating), EC 1.4.1.12
   H2O + NADP + 2,5-Diaminohexanoate ⇌ NADPH + NH3 + H+ + 2-Amino-5-oxohexanoate  (cytosol)
   Genes: lgn:ABM34_05705 or lhi:JP39_01630

Subsystem: Lysine degradation